Pentose phosphate pathway in Rhodosalinus sediminis

Class: Carbohydrate degradation. Proteins placed by automatic annotation (unreviewed entries).

Sub-pathway: D-ribose 5-phosphate from D-ribulose 5-phosphate (non-oxidative stage)
Step 1 of 1: ribose-5-phosphate isomerase (EC 5.3.1.6). Genes: rpiA (DRV84_13460, A0A3D9BMF1)
  aldehydo-D-ribose 5-phosphate = D-ribulose 5-phosphate [RHEA:14657]

Sub-pathway: D-glyceraldehyde 3-phosphate and beta-D-fructose 6-phosphate from D-ribose 5-phosphate and D-xylulose 5-phosphate (non-oxidative stage)
Step 2 of 3: transaldolase (EC 2.2.1.2). Genes: fsa (DRV84_00165, A0A3D9BYW5)
  D-sedoheptulose 7-phosphate + D-glyceraldehyde 3-phosphate = D-erythrose 4-phosphate + beta-D-fructose 6-phosphate [RHEA:17053]

Sub-pathway: D-ribulose 5-phosphate from D-glucose 6-phosphate (oxidative stage)
Step 1 of 3: glucose-6-phosphate dehydrogenase (NADP(+)) (EC 1.1.1.49); glucose-6-phosphate dehydrogenase [NAD(P)(+)] (EC 1.1.1.363). Genes: zwf (DRV84_08990, A0A3D9BT25)
  D-glucose 6-phosphate + NADP(+) = 6-phospho-D-glucono-1,5-lactone + NADPH + H(+) [RHEA:15841]
Step 2 of 3: 6-phosphogluconolactonase (EC 3.1.1.31). Genes: pgl (DRV84_08995, A0A3D9BT19)
  6-phospho-D-glucono-1,5-lactone + H2O = 6-phospho-D-gluconate + H(+) [RHEA:12556]
